Aldh1l2
Organism: Mus musculus (translated from human by orthology)
Evidence: text mining, prediction, high-throughput screens or automatic expansion of pathway diagrams; not curated as such by hand
Identifier: Q8K009
Protein name: Mitochondrial 10-formyltetrahydrofolate dehydrogenase

Text-mined or predicted regulation:
Transcription factors without a cited paper, each regulates transcription of Aldh1l2: Ctcf, Foxa1, Gata3, Stat1, Tfap2c [PAZAR, DoRothEA confidence D]; Glyr1 [ReMap, DoRothEA confidence D]